Coenzyme F0 biosynthesis in Mycolicibacterium pulveris

Class: Cofactor biosynthesis. Proteins placed by automatic annotation (unreviewed entries).

Member: 5-amino-6-(D-ribitylamino)uracil--L-tyrosine 4-hydroxyphenyl transferase (EC 2.5.1.147); 7,8-didemethyl-8-hydroxy-5-deazariboflavin synthase (EC 4.3.1.32). Genes: fbiC (MPUL_35740, A0A7I7UQJ1)
  5-amino-6-(D-ribitylamino)uracil + L-tyrosine + S-adenosyl-L-methionine = 5-amino-5-(4-hydroxybenzyl)-6-(D-ribitylimino)-5,6-dihydrouracil + 2-iminoacetate + 5'-deoxyadenosine + L-methionine + H(+) [RHEA:55200]
  5-amino-5-(4-hydroxybenzyl)-6-(D-ribitylimino)-5,6-dihydrouracil + S-adenosyl-L-methionine = 7,8-didemethyl-8-hydroxy-5-deazariboflavin + 5'-deoxyadenosine + L-methionine + NH4(+) + H(+) [RHEA:55204]
